# Valine, leucine and isoleucine biosynthesis - Paenibacillus mucilaginosus KNP414
KEGG pathway pms00290
Organism: Paenibacillus mucilaginosus KNP414 (Prokaryotes > Bacteria > Bacilli > Paenibacillus)
The steps and any description are KEGG's general ones. This genome's genes are matched to them by orthology.
Class: Metabolism > Amino acid metabolism

## Valine/isoleucine biosynthesis, pyruvate => valine / 2-oxobutanoate => isoleucine (module M00019, complete in this genome)
1. Pyruvate => (S)-2-Acetolactate. (S)-2-Acetolactate + CO2 <=> 2 Pyruvate (R00226, EC 2.2.1.6). Catalysed by acetolactate synthase I/II/III large subunit: ilvB (KNP414_00738), ilvB2 (KNP414_03610), KNP414_02460, KNP414_02463; acetolactate synthase I/III small subunit: ilvH (KNP414_00739), KNP414_03611.
2. (S)-2-Acetolactate <=> 3-Hydroxy-3-methyl-2-oxobutanoic acid (R05071, EC 1.1.1.86). Catalysed by ketol-acid reductoisomerase: ilvC (KNP414_00740).
3. 3-Hydroxy-3-methyl-2-oxobutanoic acid <=> (R)-2,3-Dihydroxy-3-methylbutanoate. (R)-2,3-Dihydroxy-3-methylbutanoate + NADP+ <=> 3-Hydroxy-3-methyl-2-oxobutanoic acid + NADPH + H+ (R04440, EC 1.1.1.86). Catalysed by ketol-acid reductoisomerase: ilvC.
- Alternative to steps 2-3: (S)-2-Acetolactate => (R)-2,3-Dihydroxy-3-methylbutanoate. (R)-2,3-Dihydroxy-3-methylbutanoate + NADP+ <=> (S)-2-Acetolactate + NADPH + H+ (R04439, EC 1.1.1.86). Catalysed by ketol-acid reductoisomerase: ilvC.
4. (R)-2,3-Dihydroxy-3-methylbutanoate => 3-Methyl-2-oxobutanoic acid. (R)-2,3-Dihydroxy-3-methylbutanoate <=> 3-Methyl-2-oxobutanoic acid + H2O (R04441, EC 4.2.1.9). Catalysed by dihydroxy-acid dehydratase: ilvD (KNP414_06774).
5. 3-Methyl-2-oxobutanoic acid => L-Valine. L-Valine + 2-Oxoglutarate <=> 3-Methyl-2-oxobutanoic acid + L-Glutamate (R01214, EC 2.6.1.42). Catalysed by branched-chain amino acid aminotransferase: ilvK (KNP414_02496).
6. New starting compound: 2-Oxobutanoate => (S)-2-Aceto-2-hydroxybutanoate. Pyruvate + 2-Oxobutanoate <=> (S)-2-Aceto-2-hydroxybutanoate + CO2 (R08648, EC 2.2.1.6). Catalysed by acetolactate synthase I/II/III large subunit: ilvB, ilvB2, KNP414_02460, KNP414_02463; acetolactate synthase I/III small subunit: ilvH, KNP414_03611.
7. (S)-2-Aceto-2-hydroxybutanoate <=> (R)-3-Hydroxy-3-methyl-2-oxopentanoate (R05069, EC 1.1.1.86). Catalysed by ketol-acid reductoisomerase: ilvC.
8. (R)-3-Hydroxy-3-methyl-2-oxopentanoate <=> (R)-2,3-Dihydroxy-3-methylpentanoate. (R)-2,3-Dihydroxy-3-methylpentanoate + NADP+ <=> (R)-3-Hydroxy-3-methyl-2-oxopentanoate + NADPH + H+ (R05068, EC 1.1.1.86). Catalysed by ketol-acid reductoisomerase: ilvC.
9. (R)-2,3-Dihydroxy-3-methylpentanoate => (S)-3-Methyl-2-oxopentanoic acid. (R)-2,3-Dihydroxy-3-methylpentanoate <=> (S)-3-Methyl-2-oxopentanoic acid + H2O (R05070, EC 4.2.1.9). Catalysed by dihydroxy-acid dehydratase: ilvD.
10. (S)-3-Methyl-2-oxopentanoic acid => L-Isoleucine. L-Isoleucine + 2-Oxoglutarate <=> (S)-3-Methyl-2-oxopentanoic acid + L-Glutamate (R02199, EC 2.6.1.42). Catalysed by branched-chain amino acid aminotransferase: ilvK.

## Leucine biosynthesis, 2-oxoisovalerate => 2-oxoisocaproate (module M00432, partly present)
1. 3-Methyl-2-oxobutanoic acid + Acetyl-CoA => alpha-Isopropylmalate. alpha-Isopropylmalate + CoA <=> Acetyl-CoA + 3-Methyl-2-oxobutanoic acid + H2O (R01213, EC 2.3.3.13). Catalysed by 2-isopropylmalate synthase: KNP414_00603, leuA (KNP414_00741), KNP414_01628.
2. alpha-Isopropylmalate <=> (2R,3S)-3-Isopropylmalate. alpha-Isopropylmalate <=> 2-Isopropylmaleate + H2O (R03968, EC 4.2.1.33). Catalysed by 3-isopropylmalate/(R)-2-methylmalate dehydratase large subunit: leuC (KNP414_04016). Then: (2R,3S)-3-Isopropylmalate <=> 2-Isopropylmaleate + H2O (R04001, EC 4.2.1.33). Catalysed by 3-isopropylmalate/(R)-2-methylmalate dehydratase large subunit: leuC.
3. (2R,3S)-3-Isopropylmalate => 4-Methyl-2-oxopentanoate. (2R,3S)-3-Isopropylmalate + NAD+ <=> (2S)-2-Isopropyl-3-oxosuccinate + NADH + H+ (R04426, EC 1.1.1.85). Catalysed by 3-isopropylmalate dehydrogenase: leuB (KNP414_00751). Then: 4-Methyl-2-oxopentanoate + CO2 <=> (2S)-2-Isopropyl-3-oxosuccinate (R01652). Non-enzymatic.

## Further reactions
- L-Threonine => 2-Oxobutanoate. L-Threonine <=> 2-Oxobutanoate + Ammonia (R00996, EC 4.3.1.19). Catalysed by threonine dehydratase: ilvA (KNP414_06600).
- (R)-2-Methylmalate => 2-Methylmaleate. (R)-2-Methylmalate <=> 2-Methylmaleate + H2O (R03896, EC 4.2.1.35). Catalysed by 3-isopropylmalate/(R)-2-methylmalate dehydratase large subunit: leuC.
- 2-Methylmaleate => D-erythro-3-Methylmalate. 2-Methylmaleate + H2O <=> D-erythro-3-Methylmalate (R03898, EC 4.2.1.35). Catalysed by 3-isopropylmalate/(R)-2-methylmalate dehydratase large subunit: leuC.
- D-erythro-3-Methylmalate => 2-Oxobutanoate. 2-Oxobutanoate + CO2 + NADH + H+ <=> D-erythro-3-Methylmalate + NAD+ (R00994, EC 1.1.1.85). Catalysed by 3-isopropylmalate dehydrogenase: leuB.
- 3-Methyl-2-oxobutanoic acid => L-Valine. L-Valine + H2O + NAD+ <=> 3-Methyl-2-oxobutanoic acid + Ammonia + NADH + H+ (R01434, EC 1.4.1.9). Catalysed by leucine dehydrogenase: KNP414_05663.
- (S)-3-Methyl-2-oxopentanoic acid => L-Isoleucine. L-Isoleucine + NAD+ + H2O <=> (S)-3-Methyl-2-oxopentanoic acid + Ammonia + NADH + H+ (R02196, EC 1.4.1.9). Catalysed by leucine dehydrogenase: KNP414_05663.
- L-Leucine <=> 4-Methyl-2-oxopentanoate. L-Leucine + H2O + NAD+ <=> 4-Methyl-2-oxopentanoate + Ammonia + NADH + H+ (R01088, EC 1.4.1.9). Catalysed by leucine dehydrogenase: KNP414_05663.
- L-Leucine <=> 4-Methyl-2-oxopentanoate. L-Leucine + 2-Oxoglutarate <=> 4-Methyl-2-oxopentanoate + L-Glutamate (R01090, EC 2.6.1.42). Catalysed by branched-chain amino acid aminotransferase: ilvK.

## Modules complete in this genome
- Valine/isoleucine biosynthesis, pyruvate => valine / 2-oxobutanoate => isoleucine (M00019)
- Isoleucine biosynthesis, threonine => 2-oxobutanoate => isoleucine (M00570)
